Lipid IV(A) biosynthesis in Acetobacter oryzoeni

Class: Glycolipid biosynthesis. Proteins placed by automatic annotation (unreviewed entries).

Sub-pathway: lipid IV(A) from (3R)-3-hydroxytetradecanoyl-[acyl-carrier-protein] and UDP-N-acetyl-alpha-D-glucosamine
Step 1 of 6: acyl-[acyl-carrier-protein]--UDP-N-acetylglucosamine O-acyltransferase (EC 2.3.1.129). Genes: lpxA (EOV40_003070, A0A5B9GGF4)
  a (3R)-hydroxyacyl-[ACP] + UDP-N-acetyl-alpha-D-glucosamine = a UDP-3-O-[(3R)-3-hydroxyacyl]-N-acetyl-alpha-D-glucosamine + holo-[ACP] [RHEA:67812]
Step 2 of 6: UDP-3-O-acyl-N-acetylglucosamine deacetylase (EC 3.5.1.108). Genes: lpxC (EOV40_008880, A0A5B9GIF8)
  a UDP-3-O-[(3R)-3-hydroxyacyl]-N-acetyl-alpha-D-glucosamine + H2O = a UDP-3-O-[(3R)-3-hydroxyacyl]-alpha-D-glucosamine + acetate [RHEA:67816]
Step 6 of 6: tetraacyldisaccharide 4'-kinase (EC 2.7.1.130). Genes: lpxK (EOV40_005400, A0A5B9GLP3)
  a lipid A disaccharide + ATP = a lipid IVA + ADP + H(+) [RHEA:67840]
